Organism: Bifidobacterium cuniculi. Proteins placed by automatic annotation (unreviewed entries).

Other members. Genes: BCUN_0309 (A0A087B464)

Pathway: GDP-alpha-D-mannose biosynthesis (nucleotide-sugar biosynthesis) in Bifidobacterium cuniculi.
